Organism: Pseudoalteromonas peptidolytica F12-50-A1. Proteins placed by automatic annotation (unreviewed entries).

Sub-pathway: dUMP from dCTP (dUTP route)
Step 1 of 2: dCTP deaminase (EC 3.5.4.13). Genes: dcd (PPEP_a1265, A0A8I0MUQ3)
  dCTP + H2O + H(+) = dUTP + NH4(+) [RHEA:22680]

Pathway: dUMP biosynthesis (pyrimidine metabolism) in Pseudoalteromonas peptidolytica F12-50-A1.
